Organism: Triticum turgidum
Source: MapMan bin assignment (PLAZA 5.0)

Component (2):
TRITD3Av1G041160, TRITD3Bv1G049490

Topoisomerase component (2):
TRITD5Bv1G155530, TRITD5Av1G164660

MapMan bin: Chromatin organisation > post-translational histone modification > histone arginine methylation > TDRD3-TOP3B methyl-arginine reader complex
Identifier: 12.3.4.3
Parent bin: Chromatin organisation > post-translational histone modification > histone arginine methylation
Child terms with annotated genes: Chromatin organisation > post-translational histone modification > histone arginine methylation > TDRD3-TOP3B methyl-arginine reader complex > reader component TDRD3 (2); Chromatin organisation > post-translational histone modification > histone arginine methylation > TDRD3-TOP3B methyl-arginine reader complex > topoisomerase component TOP3b (2)
